RNA processing > pre-mRNA splicing > U2-type-intron-specific major spliceosome > U4/U6 small nuclear ribonucleoprotein particle (snRNP) > protein factor (PRPF3)
Chlamydomonas reinhardtii, MapMan bin assignment (PLAZA 5.0)

Identifier: 16.2.1.3.1
Parent bin: RNA processing > pre-mRNA splicing > U2-type-intron-specific major spliceosome > U4/U6 small nuclear ribonucleoprotein particle (snRNP)

Genes assigned to this bin (1):
- CHLRE_09g416000v5 (uncharacterized protein)
